Lipoprotein biosynthesis (diacylglyceryl transfer) in Gordonia insulae

Class: Protein modification. Proteins placed by automatic annotation (unreviewed entries).

Member: phosphatidylglycerol--prolipoprotein diacylglyceryl transferase (EC 2.5.1.145). Genes: lgt (D7316_00344, A0A3G8JGP4)
  L-cysteinyl-[prolipoprotein] + a 1,2-diacyl-sn-glycero-3-phospho-(1'-sn-glycerol) = an S-1,2-diacyl-sn-glyceryl-L-cysteinyl-[prolipoprotein] + sn-glycerol 1-phosphate + H(+) [RHEA:56712]
